Organism: Streptomyces xiamenensis. Proteins placed by automatic annotation (unreviewed entries).

Member: valine dehydrogenase (NAD(+)) (EC 1.4.1.23). Genes: SXIM_29470 (A0A0F7CPA7)
  L-valine + NAD(+) + H2O = 3-methyl-2-oxobutanoate + NH4(+) + NADH + H(+) [RHEA:30763]

Pathway: L-valine degradation (amino-acid degradation) in Streptomyces xiamenensis.
